Arginine biosynthesis in Mixta gaviniae DSM 22758

Genome GCF_002953195.1 (Gammaproteobacteria); 11 of 12 orthologous groups present.

- ArgA, N-acetylglutamate synthase (COG1246; EC 2.3.1.1): C2E15_RS16990 (WP_174705704.1, 448 aa), C2E15_RS19340 (WP_104958728.1, 183 aa), C2E15_RS20985 (WP_104958994.1, 309 aa)
  L-glutamate + acetyl-CoA = N-acetyl-L-glutamate + CoA + H(+)
- ArgB, N-acetylglutamate kinase (COG0548; EC 2.7.2.8): C2E15_RS16990 (WP_174705704.1, 448 aa), C2E15_RS20560 (WP_104959250.1, 258 aa)
  N-acetyl-L-glutamate + ATP = N-acetyl-L-glutamyl 5-phosphate + ADP
- ArgC, N-acetyl-gamma-glutamylphosphate reductase (COG0002; EC 1.2.1.38): C2E15_RS20565 (WP_104959249.1, 334 aa)
  N-acetyl-L-glutamate 5-semialdehyde + phosphate + NADP(+) = N-acetyl-L-glutamyl 5-phosphate + NADPH + H(+)
- ArgD, Acetylornithine aminotransferase (COG0160; EC 2.6.1.11): C2E15_RS13335 (WP_104957798.1, 431 aa), C2E15_RS19615 (WP_104959239.1, 463 aa)
  N(2)-acetyl-L-ornithine + 2-oxoglutarate = N-acetyl-L-glutamate 5-semialdehyde + L-glutamate
- ArgD, Acetylornithine aminotransferase (COG4992; EC 2.6.1.11;EC 2.6.1.17): C2E15_RS01910 (WP_104955917.1, 407 aa), C2E15_RS09515 (WP_104957154.1, 405 aa)
  N(2)-acetyl-L-ornithine + 2-oxoglutarate = N-acetyl-L-glutamate 5-semialdehyde + L-glutamate; N-succinyl-(2S,6S)-2,6-diaminopimelate + 2-oxoglutarate = (S)-2-succinylamino-6-oxoheptanedioate + L-glutamate
- ArgE, Acetylornithine deacetylase (COG0624; EC 3.5.1.16): C2E15_RS05035 (WP_104956394.1, 427 aa), C2E15_RS13120 (WP_104957763.1, 473 aa), C2E15_RS15625 (WP_104958185.1, 375 aa), C2E15_RS20570 (WP_104958918.1, 382 aa)
  N(2)-acetyl-L-ornithine + H2O = L-ornithine + acetate
- CarA, Carbamoylphosphate synthase small subunit (COG0505; EC 6.3.5.5): C2E15_RS04115 (WP_104956241.1, 381 aa)
  hydrogencarbonate + L-glutamine + 2 ATP + H2O = carbamoyl phosphate + L-glutamate + 2 ADP + phosphate + 2 H(+)
- CarB, Carbamoylphosphate synthase large subunit (COG0458; EC 6.3.5.5): C2E15_RS04120 (WP_104956242.1, 1075 aa)
  hydrogencarbonate + L-glutamine + 2 ATP + H2O = carbamoyl phosphate + L-glutamate + 2 ADP + phosphate + 2 H(+)
- ArgF, Ornithine carbamoyltransferase (COG0078; EC 2.1.3.3): C2E15_RS02880 (WP_104956048.1, 339 aa)
  carbamoyl phosphate + L-ornithine = L-citrulline + phosphate + H(+)
- ArgG, Argininosuccinate synthase (COG0137; EC 6.3.4.5): C2E15_RS20555 (WP_104958917.1, 403 aa)
  L-citrulline + L-aspartate + ATP = 2-(N(omega)-L-arginino)succinate + AMP + diphosphate + H(+)
- ArgH, Argininosuccinate lyase (COG0165; EC 4.3.2.1): C2E15_RS20550 (WP_104958916.1, 458 aa)
  2-(N(omega)-L-arginino)succinate = fumarate + L-arginine
Not found in this genome: ArgJ (COG1364)
